Photosynthesis > photophosphorylation > photosystem I > PS-I complex
Durio zibethinus, MapMan bin assignment (PLAZA 5.0)

Identifier: 1.1.4.2
Parent bin: Photosynthesis > photophosphorylation > photosystem I
Child terms with annotated genes: Photosynthesis > photophosphorylation > photosystem I > PS-I complex > component PsaK (3); Photosynthesis > photophosphorylation > photosystem I > PS-I complex > component PsaL (1); Photosynthesis > photophosphorylation > photosystem I > PS-I complex > component PsaN (3); Photosynthesis > photophosphorylation > photosystem I > PS-I complex > component PsaO (1); Photosynthesis > photophosphorylation > photosystem I > PS-I complex > component PsaD (3); Photosynthesis > photophosphorylation > photosystem I > PS-I complex > component PsaE (3); Photosynthesis > photophosphorylation > photosystem I > PS-I complex > component PsaF (2); Photosynthesis > photophosphorylation > photosystem I > PS-I complex > component PsaH (3)

Photosynthesis > photophosphorylation > photosystem I > PS-I complex > component PsaK (3):
- Duzib132G0868
- Duzib248G0887
- Duzib052G0655

Photosynthesis > photophosphorylation > photosystem I > PS-I complex > component PsaL (1):
- Duzib138G0242

Photosynthesis > photophosphorylation > photosystem I > PS-I complex > component PsaN (3):
Duzib187G0538, Duzib147G0711, Duzib264G0557

Photosynthesis > photophosphorylation > photosystem I > PS-I complex > component PsaO (1):
Duzib170G0332

Photosynthesis > photophosphorylation > photosystem I > PS-I complex > component PsaD (3):
Duzib138G0113 Duzib211G0345 Duzib151G0623

Photosynthesis > photophosphorylation > photosystem I > PS-I complex > component PsaE (3):
- Duzib133G0561
- Duzib138G0098
- Duzib211G0535

Photosynthesis > photophosphorylation > photosystem I > PS-I complex > component PsaF (2):
Duzib160G0628, Duzib235G0861

Photosynthesis > photophosphorylation > photosystem I > PS-I complex > component PsaH (3):
- Duzib192G0641
- Duzib235G0817
- Duzib160G0587
